CTP biosynthesis via de novo pathway in Flavobacterium johnsoniae UW101

Class: Pyrimidine metabolism. Proteins placed by automatic annotation (unreviewed entries).

Sub-pathway: UDP from UMP (UMPK route)
Step 1 of 1: UMP kinase (EC 2.7.4.22). Genes: pyrH (Fjoh_0574, A5FMF5)
  UMP + ATP = UDP + ADP [RHEA:24400]
